One subsystem of EMBL GEMs Acidothermus cellulolyticus 11B 11B ATCC 43068, a genome-scale metabolic model of Acidothermus cellulolyticus 11B 11B ATCC 43068: 5 reactions and 5 genes.
The model file names no subsystems; reactions are grouped by the subsystem or pathway that their identifiers have in BiGG, VMH, KEGG or MetaCyc, so a group may be only a fragment of its pathway.

1. Malic enzyme (NAD), EC 1.1.1.39
   L-Malate + NAD+ → CO2 + NADH + Pyruvate  (cytosol)
   Genes: WP_011720482.1

2. Malic enzyme (NADP), EC 1.1.1.40
   L-Malate + NADP+ → CO2 + NADPH + Pyruvate  (cytosol)
   Genes: WP_011720482.1

3. Inorganic diphosphatase, EC 3.6.1.1
   H2O + Diphosphate → H+ + 2 Phosphate  (cytosol)
   Genes: WP_011719037.1 or WP_011720741.1 or WP_011720745.1

4. Inorganic triphosphatase, EC 3.6.1.25
   H2O + Inorganic triphosphate → H+ + Phosphate + Diphosphate  (cytosol)
   Genes: WP_011720741.1

5. Phosphoenolpyruvate carboxylase, EC 4.1.1.31
   CO2 + H2O + Phosphoenolpyruvate → H+ + Oxaloacetate + Phosphate  (cytosol)
   Genes: WP_011719234.1

Genes: WP_011720482.1, WP_011719037.1, WP_011720741.1, WP_011720745.1, WP_011719234.1

Subsystem: Anaplerotic Reactions